# Protein degradation > 26S proteasome > regulatory particle

Organism: Galdieria sulphuraria
Source: MapMan bin assignment (Mercator4 X4, Ensembl Plants 39)

Protein degradation > 26S proteasome > regulatory particle > ATPase subunits (6):
Gasu_21910, Gasu_23300, Gasu_37490, Gasu_37940, Gasu_39320, Gasu_47410

Protein degradation > 26S proteasome > regulatory particle > non-ATPase subunits (11):
Gasu_04270 Gasu_13820 Gasu_17930 Gasu_26390 Gasu_16150 Gasu_05640 Gasu_28000 Gasu_55750 Gasu_32320 Gasu_17990 Gasu_51250

Protein degradation > 26S proteasome > regulatory particle > ubiquitin C-terminal hydrolase cofactor (1):
Gasu_25290

Identifier: 19.2.2
Parent bin: Protein degradation > 26S proteasome
Child terms with annotated genes: Protein degradation > 26S proteasome > regulatory particle > ATPase subunits (6); Protein degradation > 26S proteasome > regulatory particle > non-ATPase subunits (11); Protein degradation > 26S proteasome > regulatory particle > ubiquitin C-terminal hydrolase cofactor (1)
